Pyridoxal 5'-phosphate salvage in Sphingomonas changbaiensis NBRC 104936

Class: Cofactor metabolism. Proteins placed by automatic annotation (unreviewed entries).

Sub-pathway: pyridoxal 5'-phosphate from pyridoxine 5'-phosphate
Step 1 of 1: pyridoxal 5'-phosphate synthase (EC 1.4.3.5). Genes: pdxH (SCH01S_48_01700, A0A0E9MSR0)
  pyridoxine 5'-phosphate + O2 = pyridoxal 5'-phosphate + H2O2 [RHEA:15149]
  pyridoxamine 5'-phosphate + O2 + H2O = pyridoxal 5'-phosphate + H2O2 + NH4(+) [RHEA:15817]
